D-Amino acid metabolism - Pigmentibacter ruber GTC16762
KEGG pathway prur00470
Organism: Pigmentibacter ruber GTC16762
The steps and any description are KEGG's general ones. This genome's genes are matched to them by orthology.
Only part of this genome's gene assignments is listed here.
Class: Metabolism > Metabolism of other amino acids

Reactions
* LL-2,6-Diaminoheptanedioate <=> meso-2,6-Diaminoheptanedioate (R02735, EC 5.1.1.7). Catalysed by diaminopimelate epimerase: dapF (GTC16762_16210).
